One subsystem of AGORA2 Cronobacter sakazakii ES15, a genome-scale metabolic model of Cronobacter sakazakii ES15, version 2.01: 13 reactions and 18 genes.

- L-cysteinylglycine + H2O → L-cysteine + Glycine in the cytosol. Alanyl Aminopeptidase (Cys-Gly) (EC 3.4.11.1, 3.4.11.2, 3.4.11.23, 3.4.13.-, 3.4.13.18), encoded by ES15_RS15855 or ES15_RS17140 or ES15_RS12550 or ES15_RS15565 or ES15_RS05050. Rhea 28786; KEGG R00899; MetaNetX MNXR95828.
- ATP + L-cysteine + L-glutamate → ADP + gamma-L-Glutamyl-L-cysteine + H+ + phosphate in the cytosol. Gamma-Glutamylcysteine Synthetase (EC 6.3.2.2), encoded by CsakCS931_RS10520 or ES15_RS04205 or WP_014728183.1. Rhea 13288; KEGG R00894; MetaNetX MNXR100074.
- ATP + gamma-L-Glutamyl-L-cysteine + Glycine → ADP + Reduced glutathione + H+ + phosphate in the cytosol. Glutathione Synthetase (EC 6.3.2.3), encoded by ES15_RS03370. Rhea 13560; KEGG R00497; MetaNetX MNXR100450.
- 15(S)-HPETE(1-) + 2 Reduced glutathione ⇌ Oxidized glutathione + H2O + (15S)-15-Hydroxy-5,8,11-cis-13-trans-eicosatetraenoate in the cytosol. Glutathione: 15-HPETE oxidoreductase, encoded by ES15_RS11365 or WP_004387815.1.
- 2 Reduced glutathione + NADP+ ⇌ Oxidized glutathione + H+ + NADPH in the cytosol. glutathione disulfide reductase (EC 1.8.1.7), encoded by ES15_RS00950. MetaNetX MNXR2826.
- 2 Reduced glutathione + Hydrogen peroxide → Oxidized glutathione + 2 H2O in the cytosol. Glutathione Peroxidase (EC 1.11.1.9), encoded by (ES15_RS11365 or WP_004387815.1) or (ES15_RS11365 or WP_004387815.1). MetaNetX MNXR2828.
- (gamma-Glutamylcysteine)n-glycine + Reduced glutathione ⇌ [Glu(-Cys)]n+1-Gly + Glycine in the cytosol. Glutathione:poly(4-glutamyl-cysteinyl)glycine 4-glutamylcysteinyltransferase, encoded by WP_014727886.1.
- gamma-L-Glutamyl-L-cysteine → 5-oxoprolinate + L-cysteine in the cytosol. (5-L-Glutamyl)-L-Amino-Acid 5-Glutamyltransferase (Cyclizing) (EC 2.3.2.4), encoded by CsakCS931_RS18920. KEGG R02743; MetaNetX MNXR105350.
- 5-oxoprolinate + ATP + 2 H2O → ADP + L-glutamate + H+ + phosphate in the cytosol. 5-Oxoproline Amidohydrolase (ATP-Hydrolysing) (Ir) (EC 3.5.2.9), encoded by ES15_RS03405 or speB. MetaNetX MNXR33124.
- L-3-Cyanoalanine + L-glutamate + H+ ⇌ gamma-Glutamyl-beta-cyanoalanine + H2O in the cytosol. (5-Glutamyl)-peptide:amino-acid 5-glutamyltransferase (EC 2.3.2.2), encoded by ES15_RS01175. MetaNetX MNXR74185.
- L-3-Cyanoalanine + L-glutamate + 2 H+ → gamma-Glutamyl-3-aminopropiononitrile + CO2 + H2O in the cytosol. (5-Glutamyl)-peptide:amino-acid 5-glutamyltransferase (EC 2.3.2.2), encoded by ES15_RS01175. MetaNetX MNXR79647.
- L-cysteinylglycine + L-glutamate → Reduced glutathione + H2O in the cytosol. Gamma-glutamyltransferase (EC 2.3.2.2), encoded by ES15_RS01175. MetaNetX MNXR31648.
- N1,N8-Bis(glutathionyl)spermidine + Hydroperoxide ⇌ H2O + ROH + Trypanothione disulfide in the cytosol. trypanothione:hydroperoxide oxidoreductase, encoded by bcp.

Genes: ES15_RS01175, ES15_RS15855, ES15_RS17140, ES15_RS12550, ES15_RS15565, ES15_RS05050, CsakCS931_RS10520, ES15_RS04205, WP_014728183.1, ES15_RS11365, WP_004387815.1, ES15_RS00950, ES15_RS03370, ES15_RS03405, speB, WP_014727886.1, bcp, CsakCS931_RS18920

Subsystem: Glutathione metabolism